Organism: Magnolia biondii
Source: MapMan bin assignment (PLAZA 5.0)

Subgroup 1 (3):
MBI17_g30595_MAGBIO MBI18_g45985_MAGBIO MBI01_g39689_MAGBIO

Subgroup 2 (3):
MBI04_g32205_MAGBIO, MBI05_g02662_MAGBIO, MBI18_g05904_MAGBIO

MapMan bin: Cell wall organisation > hemicellulose > heteromannan > biosynthesis > mannan synthase activities
Identifier: 21.2.3.1.1
Parent bin: Cell wall organisation > hemicellulose > heteromannan > biosynthesis
Child terms with annotated genes: Cell wall organisation > hemicellulose > heteromannan > biosynthesis > mannan synthase activities > mannan synthase (CSLA) (3); Cell wall organisation > hemicellulose > heteromannan > biosynthesis > mannan synthase activities > mannan synthase (CSLD) (3)
